Nucleotide Salvage Pathway in Desulfatibacillum aliphaticivorans DSM 15576
Subsystem of EMBL GEMs Desulfatibacillum aliphaticivorans DSM 15576, a genome-scale metabolic model of Desulfatibacillum aliphaticivorans DSM 15576. It holds 88 reactions and 57 genes.
The model file names no subsystems; reactions are grouped by the subsystem or pathway that their identifiers have in BiGG, VMH, KEGG or MetaCyc, so a group may be only a fragment of its pathway.

1. Adenylate kinase, EC 2.7.4.3
   AMP + ATP <=> 2 ADP  (cytosol)
   Genes: WP_028313807.1

2. Adentylate kinase (GTP), EC 2.7.4.4
   AMP + GTP <=> ADP + GDP  (cytosol)
   Genes: WP_028313807.1

3. Adenylate cyclase, EC 4.6.1.1
   ATP => CAMP + Diphosphate  (cytosol)
   Genes: WP_028315919.1 or WP_028316359.1 or WP_051327244.1 or WP_084511631.1 or (WP_015948435.1 and WP_015948949.1)

4. 3',5'-cyclic-nucleotide phosphodiesterase, EC 3.1.4.53
   CAMP + H2O => AMP + H+  (cytosol)
   Genes: WP_028314532.1 or WP_028316202.1 or WP_084511610.1

5. ADPribose diphosphatase, EC 3.6.1.13
   ADPribose + H2O => AMP + 2 H+ + Alpha-D-Ribose 5-phosphate  (cytosol)
   Genes: WP_028314320.1 or WP_028316465.1 or WP_028316717.1 or WP_028316875.1 or WP_051327437.1

6. ATP amine hydrolysis (spontaneous), EC 3.5.4.18
   ATP + H+ + H2O => ITP + Ammonium  (cytosol)
   Genes: none (spontaneous)

7. Adentylate kinase (ITP)
   AMP + ITP <=> ADP + IDP  (cytosol)
   Genes: WP_028313807.1

8. Nucleoside-triphosphatase (ITP), EC 3.6.1.5
   H2O + ITP => H+ + IDP + Phosphate  (cytosol)
   Genes: WP_051327043.1

9. Nucleoside triphosphate pyrophosphorylase (itp), EC 3.6.1.8
   H2O + ITP => H+ + IMP + Diphosphate  (cytosol)
   Genes: WP_084511680.1

10. 5'-nucleotidase (IMP), EC 3.1.3.5
   H2O + IMP => Inosine + Phosphate  (cytosol)
   Genes: WP_084511186.1

11. Purine-nucleoside phosphorylase (Inosine), EC 2.4.2.15
   Inosine + Phosphate <=> Hypoxanthine + Alpha-D-Ribose 1-phosphate  (cytosol)
   Genes: WP_028316771.1 or WP_051327061.1

12. Hypoxanthine phosphoribosyltransferase (Hypoxanthine), EC 2.4.2.8
   Hypoxanthine + 5-Phospho-alpha-D-ribose 1-diphosphate => IMP + Diphosphate  (cytosol)
   Genes: WP_015947990.1

13. Purine-nucleoside phosphorylase (Deoxyinosine), EC 2.4.2.4
   Deoxyinosine + Phosphate <=> 2-Deoxy-D-ribose 1-phosphate + Hypoxanthine  (cytosol)
   Genes: WP_028316771.1 or WP_051327061.1

14. Deoxyuridine phosphorylase, EC 2.4.2.4
   Deoxyuridine + Phosphate <=> 2-Deoxy-D-ribose 1-phosphate + Uracil  (cytosol)
   Genes: WP_028316771.1 or WP_051327061.1

15. Purine-nucleoside phosphorylase (Deoxyadenosine), EC 2.4.2.1
   Deoxyadenosine + Phosphate <=> 2-Deoxy-D-ribose 1-phosphate + Adenine  (cytosol)
   Genes: WP_028316771.1 or WP_051327061.1

16. Purine-nucleoside phosphorylase (Deoxyguanosine), EC 2.4.2.4
   Deoxyguanosine + Phosphate <=> 2-Deoxy-D-ribose 1-phosphate + Guanine  (cytosol)
   Genes: WP_028316771.1 or WP_051327061.1

17. Guanine phosphoribosyltransferase, EC 2.4.2.8
   Guanine + 5-Phospho-alpha-D-ribose 1-diphosphate => GMP + Diphosphate  (cytosol)
   Genes: WP_015947990.1

18. Guanylate kinase (GMP:ATP), EC 2.7.4.8
   ATP + GMP <=> ADP + GDP  (cytosol)
   Genes: WP_012611059.1

19. 5'-nucleotidase (GMP), EC 3.1.3.5
   GMP + H2O => Guanosine + Phosphate  (cytosol)
   Genes: WP_051327069.1

20. Purine-nucleoside phosphorylase (Guanosine), EC 2.4.2.15
   Guanosine + Phosphate <=> Guanine + Alpha-D-Ribose 1-phosphate  (cytosol)
   Genes: WP_028316771.1 or WP_051327061.1

21. Purine-nucleoside phosphorylase (Adenosine), EC 2.4.2.1
   Adenosine + Phosphate <=> Adenine + Alpha-D-Ribose 1-phosphate  (cytosol)
   Genes: WP_028316771.1 or WP_051327061.1

22. Adenine deaminase, EC 3.5.4.2
   Adenine + H+ + H2O => Hypoxanthine + Ammonium  (cytosol)
   Genes: WP_028315587.1

23. Adenine phosphoribosyltransferase, EC 2.4.2.8
   Adenine + 5-Phospho-alpha-D-ribose 1-diphosphate => AMP + Diphosphate  (cytosol)
   Genes: WP_015947990.1

24. Purine-nucleoside phosphorylase (Xanthosine), EC 2.4.2.1
   Phosphate + Xanthosine <=> Alpha-D-Ribose 1-phosphate + Xanthine  (cytosol)
   Genes: WP_028316771.1 or WP_051327061.1

25. Xanthine phosphoribosyltransferase, EC 2.4.2.8
   5-Phospho-alpha-D-ribose 1-diphosphate + Xanthine => Diphosphate + Xanthosine 5'-phosphate  (cytosol)
   Genes: WP_015947990.1

26. 5'-nucleotidase (XMP), EC 3.1.3.5
   H2O + Xanthosine 5'-phosphate => Phosphate + Xanthosine  (cytosol)
   Genes: WP_051327069.1 or WP_084511186.1

27. Dihydrouracil dehydrogenase (NAD), EC 1.3.1.1
   5,6-dihydrouracil + NAD+ <=> H+ + NADH + Uracil  (cytosol)
   Genes: WP_028314038.1 and WP_028314345.1

28. Cytosine deaminase, EC 3.5.4.1
   Cytosine + H+ + H2O => Ammonium + Uracil  (cytosol)
   Genes: WP_028315343.1

29. Cytidylate kinase (CMP), EC 2.7.4.25
   ATP + CMP <=> ADP + CDP  (cytosol)
   Genes: WP_028315880.1

30. Nucleoside-diphosphate kinase (ATP:CDP), EC 2.7.4.6
   ATP + CDP <=> ADP + CTP  (cytosol)
   Genes: WP_028313807.1 or WP_028316974.1

31. Nucleoside-triphosphatase (CTP), EC 3.6.1.5
   CTP + H2O => CDP + H+ + Phosphate  (cytosol)
   Genes: WP_051327043.1

32. Pyruvate kinase(4), EC 2.7.1.40
   CDP + H+ + Phosphoenolpyruvate => CTP + Pyruvate  (cytosol)
   Genes: WP_028315573.1

33. Nucleoside triphosphate pyrophosphorylase (ctp), EC 3.6.1.8
   CTP + H2O => CMP + H+ + Diphosphate  (cytosol)
   Genes: WP_051327437.1 or WP_084511680.1

34. Ribonucleoside triphosphate reductase  CTP, EC 1.17.4.2
   CTP + Reduced thioredoxin => DCTP + H2O + Oxidized thioredoxin  (cytosol)
   Genes: WP_028313428.1

35. Nucleoside-diphosphate kinase (ATP:dCDP), EC 2.7.4.6
   ATP + DCDP <=> ADP + DCTP  (cytosol)
   Genes: WP_028313807.1 or WP_028316974.1

36. Nucleoside triphosphate pyrophosphorylase (dctp), EC 3.6.1.65
   DCTP + H2O => DCMP + H+ + Diphosphate  (cytosol)
   Genes: WP_051327437.1 or WP_084511680.1

37. Cytidylate kinase (dCMP), EC 2.7.4.25
   ATP + DCMP <=> ADP + DCDP  (cytosol)
   Genes: WP_028315880.1

38. 5'-nucleotidase (dCMP), EC 3.1.3.89
   DCMP + H2O => Deoxycytidine + Phosphate  (cytosol)
   Genes: WP_051327069.1 or WP_084511186.1

39. Ribonucleoside-diphosphate reductase (CDP), EC 1.17.4.1
   CDP + Reduced thioredoxin => DCDP + H2O + Oxidized thioredoxin  (cytosol)
   Genes: WP_015947173.1 or WP_028313786.1 or WP_028315875.1

40. Diguanylate cyclase
   2 GTP => 2 Diphosphate + Cyclic diguanosine monophosphate  (cytosol)
   Genes: WP_015949215.1 or WP_028313697.1 or WP_028314532.1 or WP_028315821.1 or WP_028315885.1 or WP_028316202.1 or WP_028316244.1 or WP_051327032.1 or WP_051327067.1 or WP_051327212.1 or WP_084511264.1 or WP_084511376.1 or WP_084511588.1

41. GTP amine hydrolysis (spontaneous)
   GTP + H+ + H2O => Ammonium + XTP  (cytosol)
   Genes: none (spontaneous)

42. Nucleoside triphosphate pyrophosphorylase (xtp), EC 3.6.1.66
   H2O + XTP => H+ + Diphosphate + Xanthosine 5'-phosphate  (cytosol)
   Genes: WP_015949748.1

43. Guanylate cyclase, EC 4.6.1.2
   GTP => 3',5'-Cyclic GMP + Diphosphate  (cytosol)
   Genes: WP_028316359.1 or WP_051327244.1

44. 3',5'-cyclic-nucleotide phosphodiesterase, EC 3.1.4.35
   3',5'-Cyclic GMP + H2O => GMP + H+  (cytosol)
   Genes: WP_028314532.1 or WP_084511610.1

45. Linear diguanylate phosphodiesterase
   H2O + 5-Phosphoguanylyl(3->5)guanosine => 2 GMP + H+  (cytosol)

46. Nucleoside-diphosphate kinase (ATP:GDP), EC 2.7.4.6
   ATP + GDP <=> ADP + GTP  (cytosol)
   Genes: WP_028313807.1 or WP_028316974.1

47. Nucleoside-diphosphate kinase (ATP:UDP), EC 2.7.4.6
   ATP + UDP <=> ADP + UTP  (cytosol)
   Genes: WP_028313807.1 or WP_028316974.1

48. Nucleoside triphosphate pyrophosphorylase (utp), EC 3.6.1.8
   H2O + UTP => H+ + Diphosphate + UMP  (cytosol)
   Genes: WP_084511680.1

49. 5'-nucleotidase (UMP), EC 3.1.3.5
   H2O + UMP => Phosphate + Uridine  (cytosol)
   Genes: WP_051327069.1 or WP_084511186.1

50. Uridine kinase  ATPUridine, EC 2.7.1.48
   ATP + Uridine => ADP + H+ + UMP  (cytosol)

51. UMP kinase, EC 2.7.4.4
   ATP + UMP <=> ADP + UDP  (cytosol)
   Genes: WP_015947913.1

52. Ribonucleoside triphosphate reductase  UTP, EC 1.17.4.2
   Reduced thioredoxin + UTP => DUTP + H2O + Oxidized thioredoxin  (cytosol)
   Genes: WP_028313428.1

53. DUTP diphosphatase, EC 3.6.1.23
   DUTP + H2O => DUMP + H+ + Diphosphate  (cytosol)
   Genes: WP_035219879.1

54. 5'-nucleotidase (dUMP), EC 3.1.3.89
   DUMP + H2O => Deoxyuridine + Phosphate  (cytosol)
   Genes: WP_051327069.1 or WP_084511186.1

55. Deoxyuridine kinase (ATP:Deoxyuridine), EC 2.7.1.21
   ATP + Deoxyuridine => ADP + DUMP + H+  (cytosol)

56. Thymidylate synthase, EC 2.1.1.45
   DUMP + 5,10-Methylenetetrahydrofolate => 7,8-Dihydrofolate + DTMP  (cytosol)
   Genes: WP_028315022.1 or WP_028316473.1

57. DTMP kinase, EC 2.7.4.9
   ATP + DTMP <=> ADP + DTDP  (cytosol)
   Genes: WP_028315543.1

58. Nucleoside-diphosphate kinase (ATP:dTDP), EC 2.7.4.6
   ATP + DTDP <=> ADP + DTTP  (cytosol)
   Genes: WP_028313807.1 or WP_028316974.1

59. Nucleoside triphosphate pyrophosphorylase (dttp), EC 3.6.1.19
   DTTP + H2O => DTMP + H+ + Diphosphate  (cytosol)
   Genes: WP_084511680.1

60. 5'-nucleotidase (dTMP), EC 3.1.3.89
   DTMP + H2O => Phosphate + Thymidine  (cytosol)
   Genes: WP_051327069.1 or WP_084511186.1

61. Thymidine kinase (ATP:thymidine), EC 2.7.1.21
   ATP + Thymidine => ADP + DTMP + H+  (cytosol)

62. Uridylate kinase (dUMP), EC 2.7.4.9
   ATP + DUMP <=> ADP + DUDP  (cytosol)
   Genes: WP_015947913.1

63. Nucleoside-diphosphate kinase (ATP:dUDP), EC 2.7.4.6
   ATP + DUDP <=> ADP + DUTP  (cytosol)
   Genes: WP_028313807.1 or WP_028316974.1

64. Nicotinate-nucleotide adenylyltransferase, EC 2.7.7.18
   ATP + H+ + Nicotinate D-ribonucleotide <=> Deamino-NAD+ + Diphosphate  (cytosol)
   Genes: WP_084511444.1 or WP_084511520.1

65. 5'-nucleotidase (CMP), EC 3.1.3.91
   CMP + H2O => Cytidine + Phosphate  (cytosol)
   Genes: WP_051327069.1 or WP_084511186.1

66. 5'-nucleotidase (AMP), EC 3.1.3.5
   AMP + H2O => Adenosine + Phosphate  (cytosol)
   Genes: WP_051327069.1 or WP_084511186.1

67. Adenosine deaminase, EC 3.5.4.4
   Adenosine + H+ + H2O => Inosine + Ammonium  (cytosol)
   Genes: WP_028313824.1 or WP_028314035.1

68. Adenosine kinase, EC 2.7.1.74
   Adenosine + ATP => ADP + AMP + H+  (cytosol)
   Genes: WP_028313807.1

69. Nucleoside-triphosphatase (GTP), EC 3.6.5.6
   GTP + H2O => GDP + H+ + Phosphate  (cytosol)
   Genes: WP_051327043.1

70. Nucleoside triphosphate pyrophosphorylase (gtp), EC 3.6.1.8
   GTP + H2O => GMP + H+ + Diphosphate  (cytosol)
   Genes: WP_084511680.1

71. Nucleoside triphosphate pyrophosphorylase (atp), EC 3.6.1.8
   ATP + H2O => AMP + H+ + Diphosphate  (cytosol)
   Genes: WP_084511680.1

72. Pyruvate kinase(2), EC 2.7.1.40
   H+ + Phosphoenolpyruvate + UDP => Pyruvate + UTP  (cytosol)
   Genes: WP_028315573.1

73. Pyruvate kinase(3), EC 2.7.1.40
   GDP + H+ + Phosphoenolpyruvate => GTP + Pyruvate  (cytosol)
   Genes: WP_028315573.1

74. Ribonucleoside-diphosphate reductase (ADP), EC 1.17.4.1
   ADP + Reduced thioredoxin => DADP + H2O + Oxidized thioredoxin  (cytosol)
   Genes: WP_015947173.1 or WP_028313786.1 or WP_028315875.1

75. Deoxyadenylate kinase, EC 2.7.4.3
   ATP + DAMP <=> ADP + DADP  (cytosol)
   Genes: WP_028313807.1 or WP_028314715.1

76. Nucleoside-diphosphate kinase (ATP:dADP), EC 2.7.4.6
   ATP + DADP <=> ADP + DATP  (cytosol)
   Genes: WP_028313807.1 or WP_028316974.1

77. Nucleoside triphosphate pyrophosphorylase (datp), EC 3.6.1.19
   DATP + H2O => DAMP + H+ + Diphosphate  (cytosol)
   Genes: WP_084511680.1

78. 5'-nucleotidase (dAMP), EC 3.1.3.89
   DAMP + H2O => Deoxyadenosine + Phosphate  (cytosol)
   Genes: WP_051327069.1 or WP_084511186.1

79. Deoxyadenosine deaminase, EC 3.5.4.4
   Deoxyadenosine + H+ + H2O => Deoxyinosine + Ammonium  (cytosol)
   Genes: WP_028313824.1 or WP_028314035.1

80. Ribonucleoside-diphosphate reductase (GDP), EC 1.17.4.1
   GDP + Reduced thioredoxin => DGDP + H2O + Oxidized thioredoxin  (cytosol)
   Genes: WP_015947173.1 or WP_028313786.1 or WP_028315875.1

81. Deoxyguanylate kinase (dGMP:ATP), EC 2.7.4.8
   ATP + DGMP <=> ADP + DGDP  (cytosol)
   Genes: WP_012611059.1

82. Nucleoside-diphosphate kinase (ATP:dGDP), EC 2.7.4.6
   ATP + DGDP <=> ADP + DGTP  (cytosol)
   Genes: WP_028313807.1 or WP_028316974.1

83. Nucleoside triphosphate pyrophosphorylase (dgtp), EC 3.6.1.19
   DGTP + H2O => DGMP + H+ + Diphosphate  (cytosol)
   Genes: WP_084511680.1

84. 5'-nucleotidase (dGMP), EC 3.1.3.89
   DGMP + H2O => Deoxyguanosine + Phosphate  (cytosol)
   Genes: WP_051327069.1 or WP_084511186.1

85. Nucleoside triphosphate tripolyhydrolase, EC 3.1.5.1
   DGTP + H2O => Deoxyguanosine + Inorganic triphosphate  (cytosol)
   Genes: WP_012609436.1

86. Ribonucleoside-diphosphate reductase (UDP), EC 1.17.4.1
   Reduced thioredoxin + UDP => DUDP + H2O + Oxidized thioredoxin  (cytosol)
   Genes: WP_015947173.1 or WP_028313786.1 or WP_028315875.1

87. Ribonucleoside triphosphate reductase  ATP, EC 1.17.4.2
   ATP + Reduced thioredoxin => DATP + H2O + Oxidized thioredoxin  (cytosol)
   Genes: WP_028313428.1

88. Ribonucleoside triphosphate reductase  GTP, EC 1.17.4.2
   GTP + Reduced thioredoxin => DGTP + H2O + Oxidized thioredoxin  (cytosol)
   Genes: WP_028313428.1